AMP biosynthesis via salvage pathway in Nocardiopsis dassonvillei subsp. dassonvillei DSM 43111

Class: Purine metabolism. Proteins placed by automatic annotation (unreviewed entries).

Sub-pathway: AMP from ADP
Step 1 of 1: adenylate kinase (EC 2.7.4.3). Genes: adk (Ndas_5145, D7B8L7)
  AMP + ATP = 2 ADP [RHEA:12973]

Sub-pathway: AMP from adenine
Step 1 of 1: adenine phosphoribosyltransferase (EC 2.4.2.7). Genes: apt (Ndas_0841, D7AZJ3)
  AMP + diphosphate = 5-phospho-alpha-D-ribose 1-diphosphate + adenine [RHEA:16609]
